One subsystem of Minicystis-rosea (paromita98/RECONSTRUCTION-OF-GENOME-SCALE-METABOLIC-MODEL), a genome-scale metabolic model of Minicystis rosea: 35 reactions and 3 genes.

reaction | equation | compartment | EC | gene rule | PMID
Butanoate:CoA ligase (AMP-forming) | ATP + CoA + Butyrate -> H+ + AMP + PPi + Butyryl-CoA | cytosol | 6.2.1.3 | NZ_CP016211_1_3178765_3177107 or NZ_CP016211_1_8035428_8036978 | -
Palmitate:CoA ligase (AMP-forming) | ATP + CoA + Palmitate -> H+ + AMP + PPi + Palmitoyl-CoA | cytosol | 6.2.1.3 | NZ_CP016211_1_3178765_3177107 or NZ_CP016211_1_8035428_8036978 | -
S-Adenosyl-L-methionine:caffeoyl-CoA 3-O-methyltransferase | S-Adenosyl-L-methionine + Caffeoyl-CoA <-> H+ + S-Adenosyl-homocysteine + Feruloyl-CoA | cytosol | 2.1.1.104 | NZ_CP016211_1_8701292_8700666 | -
S-adenosyl-L-methionine:caffeoyl-CoA 3-O-methyltransferase | S-Adenosyl-L-methionine + 5-Hydroxyferuloyl-CoA <-> 2 H+ + S-Adenosyl-homocysteine + Sinapoyl-CoA | cytosol | 2.1.1.104 | NZ_CP016211_1_8701292_8700666 | -
FACOAL140(ISO) | ATP + CoA + fa1 -> AMP + PPi + fa1coa | cytosol | 6.2.1.3 | NZ_CP016211_1_3178765_3177107 or NZ_CP016211_1_8035428_8036978 | -
FACOAL150(anteiso) | ATP + CoA + fa4 -> AMP + PPi + fa4coa | cytosol | 6.2.1.3 | NZ_CP016211_1_3178765_3177107 or NZ_CP016211_1_8035428_8036978 | -
FACOAL150(ISO) | ATP + CoA + fa3 -> AMP + PPi + fa3coa | cytosol | 6.2.1.3 | NZ_CP016211_1_3178765_3177107 or NZ_CP016211_1_8035428_8036978 | -
FACOAL160(ISO) | ATP + CoA + fa6 -> AMP + PPi + fa6coa | cytosol | 6.2.1.3 | NZ_CP016211_1_3178765_3177107 or NZ_CP016211_1_8035428_8036978 | -
FACOAL170(anteiso) | ATP + CoA + fa12 -> AMP + PPi + fa12coa | cytosol | 6.2.1.3 | NZ_CP016211_1_3178765_3177107 or NZ_CP016211_1_8035428_8036978 | -
FACOAL170(ISO) | ATP + CoA + fa11 -> AMP + PPi + fa11coa | cytosol | 6.2.1.3 | NZ_CP016211_1_3178765_3177107 or NZ_CP016211_1_8035428_8036978 | -
acyl-coenzyme A ligase | ATP + CoA + Myristic acid -> H+ + AMP + PPi + Myristoyl-CoA | cytosol | 6.2.1.3 | NZ_CP016211_1_3178765_3177107 or NZ_CP016211_1_8035428_8036978 | -
fatty-acid-CoA ligase (decanoate transport via vectoral Co-A coupling) | ATP [cytosol] + CoA [cytosol] + H+ [extracellular space] + Decanoate [extracellular space] -> 2 H+ [cytosol] + AMP [cytosol] + PPi [cytosol] + Decanoyl-CoA [cytosol] | several | 6.2.1.3 | NZ_CP016211_1_3178765_3177107 or NZ_CP016211_1_8035428_8036978 | -
fatty-acid-CoA ligase (dodecanoate transport via vectoral Co-A coupling) | ATP [cytosol] + CoA [cytosol] + H+ [extracellular space] + ddca [extracellular space] -> 2 H+ [cytosol] + AMP [cytosol] + PPi [cytosol] + Lauroyl-CoA [cytosol] | several | 6.2.1.3 | NZ_CP016211_1_3178765_3177107 or NZ_CP016211_1_8035428_8036978 | -
fatty-acid-CoA ligase (tetradecanoate transport via vectoral Co-A coupling) | ATP [cytosol] + CoA [cytosol] + H+ [extracellular space] + Myristic acid [extracellular space] -> 2 H+ [cytosol] + AMP [cytosol] + PPi [cytosol] + Myristoyl-CoA [cytosol] | several | 6.2.1.3 | NZ_CP016211_1_3178765_3177107 or NZ_CP016211_1_8035428_8036978 | -
fatty-acid-CoA ligase (tetradecenoate transport via vectoral Co-A coupling) | ATP [cytosol] + CoA [cytosol] + H+ [extracellular space] + tetradecenoate [extracellular space] -> H+ [cytosol] + AMP [cytosol] + PPi [cytosol] + Tetradecenoyl-CoA [cytosol] | several | 6.2.1.3 | NZ_CP016211_1_3178765_3177107 or NZ_CP016211_1_8035428_8036978 | -
fatty-acid-CoA ligase (hexadecanoate transport via vectoral Co-A coupling) | ATP [cytosol] + CoA [cytosol] + H+ [extracellular space] + Palmitate [extracellular space] -> 2 H+ [cytosol] + AMP [cytosol] + PPi [cytosol] + Palmitoyl-CoA [cytosol] | several | 6.2.1.3 | NZ_CP016211_1_3178765_3177107 or NZ_CP016211_1_8035428_8036978 | -
fatty-acid-CoA ligase (hexadecenoate transport via vectoral Co-A coupling) | ATP [cytosol] + CoA [cytosol] + H+ [extracellular space] + hexadecenoate [extracellular space] -> H+ [cytosol] + AMP [cytosol] + PPi [cytosol] + Hexadecenoyl-CoA [cytosol] | several | 6.2.1.3 | NZ_CP016211_1_3178765_3177107 or NZ_CP016211_1_8035428_8036978 | -
fatty-acid-CoA ligase (octadecanoate transport via vectoral Co-A coupling) | ATP [cytosol] + CoA [cytosol] + H+ [extracellular space] + ocdca [extracellular space] -> 2 H+ [cytosol] + AMP [cytosol] + PPi [cytosol] + strcoa [cytosol] | several | 6.2.1.3 | NZ_CP016211_1_3178765_3177107 or NZ_CP016211_1_8035428_8036978 | -
fatty-acid-CoA ligase (octadecenoate transport via vectoral Co-A coupling) | ATP [cytosol] + CoA [cytosol] + H+ [extracellular space] + octadecenoate [extracellular space] -> H+ [cytosol] + AMP [cytosol] + PPi [cytosol] + Octadecenoyl-CoA [cytosol] | several | 6.2.1.3 | NZ_CP016211_1_3178765_3177107 or NZ_CP016211_1_8035428_8036978 | -
fatty-acid-CoA ligase (hexanoate transport via vectoral Co-A coupling) | ATP [cytosol] + CoA [cytosol] + H+ [extracellular space] + Hexanoate [extracellular space] -> 2 H+ [cytosol] + AMP [cytosol] + PPi [cytosol] + Hexanoyl-CoA [cytosol] | several | 6.2.1.3 | NZ_CP016211_1_3178765_3177107 or NZ_CP016211_1_8035428_8036978 | -
fatty-acid-CoA ligase (octanoate transport via vectoral Co-A coupling) | ATP [cytosol] + CoA [cytosol] + H+ [extracellular space] + octanoate [extracellular space] -> 2 H+ [cytosol] + AMP [cytosol] + PPi [cytosol] + Octanoyl-CoA [cytosol] | several | 6.2.1.3 | NZ_CP016211_1_3178765_3177107 or NZ_CP016211_1_8035428_8036978 | -
octanoyl-CoA ligase | ATP + CoA + octanoate -> H+ + AMP + PPi + Octanoyl-CoA | cytosol | 6.2.1.3 | NZ_CP016211_1_3178765_3177107 or NZ_CP016211_1_8035428_8036978 | -
fatty-acid--CoA ligase (octadecynoate) | ATP + CoA + octadecynoate -> AMP + PPi + Octadecynoyl-CoA | cytosol | 6.2.1.3 | NZ_CP016211_1_3178765_3177107 or NZ_CP016211_1_8035428_8036978 | -
acyl-coenzyme A ligase | ATP + CoA + ocdca -> H+ + AMP + PPi + strcoa | cytosol | 6.2.1.3 | NZ_CP016211_1_3178765_3177107 or NZ_CP016211_1_8035428_8036978 | -
acyl-coenzyme A ligase | ATP + CoA + ddca -> H+ + AMP + PPi + Lauroyl-CoA | cytosol | 6.2.1.3 | NZ_CP016211_1_3178765_3177107 or NZ_CP016211_1_8035428_8036978 | -
fatty-acid--CoA ligase (decanoate), peroxisomal | ATP + CoA + Decanoate -> H+ + AMP + PPi + Decanoyl-CoA | cytosol | 6.2.1.3 | NZ_CP016211_1_3178765_3177107 or NZ_CP016211_1_8035428_8036978 | -
fatty-acid--CoA ligase (Iso-C16:1) | ATP + CoA + Fatty acid (Iso-C16:1) <-> H+ + AMP + PPi + Iso-C16:1 CoA | cytosol | 6.2.1.3 | NZ_CP016211_1_3178765_3177107 or NZ_CP016211_1_8035428_8036978 | -
fatty-acid--CoA ligase (anteiso-C17:1) | ATP + CoA + Fatty acid (Anteiso-C17:1) <-> H+ + AMP + PPi + Anteiso-C17:1 CoA | cytosol | 6.2.1.3 | NZ_CP016211_1_3178765_3177107 or NZ_CP016211_1_8035428_8036978 | -
fatty-acid--CoA ligase (Iso-C17:1) | ATP + CoA + Fatty acid (Iso-C17:1) <-> H+ + AMP + PPi + Iso-C17:1 CoA | cytosol | 6.2.1.3 | NZ_CP016211_1_3178765_3177107 or NZ_CP016211_1_8035428_8036978 | -
fatty-acid--CoA ligase (Iso-C14:0) | ATP + CoA + fa1 -> AMP + PPi + Iso-C14:0 CoA | cytosol | 6.2.1.3 | NZ_CP016211_1_3178765_3177107 or NZ_CP016211_1_8035428_8036978 | -
fatty-acid--CoA ligase (anteiso-C15:0) | ATP + CoA + fa4 -> AMP + PPi + Anteiso-C15:0 CoA | cytosol | 6.2.1.3 | NZ_CP016211_1_3178765_3177107 or NZ_CP016211_1_8035428_8036978 | -
fatty-acid--CoA ligase (Iso-C15:0) | ATP + CoA + fa3 -> AMP + PPi + Iso-C15:0 CoA | cytosol | 6.2.1.3 | NZ_CP016211_1_3178765_3177107 or NZ_CP016211_1_8035428_8036978 | -
fatty-acid--CoA ligase (Iso-C16:0) | ATP + CoA + fa6 -> AMP + PPi + Iso-C16:0 CoA | cytosol | 6.2.1.3 | NZ_CP016211_1_3178765_3177107 or NZ_CP016211_1_8035428_8036978 | -
fatty-acid--CoA ligase (Iso-C17:0) | ATP + CoA + fa11 -> AMP + PPi + Iso-C17:0 CoA | cytosol | 6.2.1.3 | NZ_CP016211_1_3178765_3177107 or NZ_CP016211_1_8035428_8036978 | -
acyl coa transferase (c18:1(c9)) | ATP + CoA + Oleate -> H+ + AMP + PPi + cis-octadec-9-enoyl-coa | cytosol | 6.2.1.3 | NZ_CP016211_1_3178765_3177107 or NZ_CP016211_1_8035428_8036978 | -

Genes: NZ_CP016211_1_3178765_3177107, NZ_CP016211_1_8035428_8036978, NZ_CP016211_1_8701292_8700666

Subsystem: capsaicin biosynthesis